Organism: Solanum lycopersicum
Source: MapMan bin assignment (PLAZA 5.0)

Genes assigned to this bin (2):
- MED18 (mediator of RNA polymerase II transcription subunit 18)
- Solyc03g046360.3

MapMan bin: RNA biosynthesis > RNA polymerase II-dependent transcription > transcription co-activation > MEDIATOR complex > head module > component MED18
Identifier: 15.3.4.4.1.5
Parent bin: RNA biosynthesis > RNA polymerase II-dependent transcription > transcription co-activation > MEDIATOR complex > head module
